A KEGG organism pathway
Organism: Nyctereutes procyonoides (raccoon dog) (Eukaryotes > Animals > Mammals > Carnivora)
Projected from a reference pathway through KEGG orthologs, so not all of it need apply to this organism.

## Interactions and regulation (reference wiring, genes placed by orthology)
  Key: -> activation, -| inhibition, => induced expression, =| repressed expression, --- binding, -+- dissociation, ..> indirect effect, -/- lost interaction, ... state change.
  ADIPOQ ..> SLC2A4
  INS -> INSR
  INSR -> IRS1; IRS1/IRS2/IRS4
  INSR ..> MAPK1/MAPK3/129502349 [ERK]
  IRS1/IRS2/IRS4 -> PIK3CD group (PIK3CD, PIK3CA, PIK3CB, PIK3R1, PIK3R3, PIK3R2)
  PIK3CD group ..> SLC2A4; MTOR; PRKCZ
  PRKCZ -| IRS1/IRS2/IRS4 (phosphorylation)
  MTOR -| IRS1/IRS2/IRS4 (phosphorylation)
  IRS1 -> PIK3CD group
  MAPK1/MAPK3/129502349 [ERK] ..> IRS1/IRS2/IRS4
  TNF ..> IKBKB; MAPK9/MAPK10/MAPK8; MTOR
  MAPK9/MAPK10/MAPK8 -| IRS1/IRS2/IRS4 (phosphorylation)
  MAPK9/MAPK10/MAPK8 is linked to Fatty acid (relation type not given)
  IKBKB -| IRS1/IRS2/IRS4 (phosphorylation)
  IKBKB is linked to Fatty acid (relation type not given)
  SOCS1 group (SOCS1, SOCS2, SOCS3, SOCS4) -| IRS1/IRS2/IRS4; INSR
  PRKCE/PRKCD -| IRS1/IRS2/IRS4 (phosphorylation)
  PRKCE/PRKCD is linked to D-Glucose (relation type not given)
  PDX1 => INS
  ABCC8 is linked to ATP (relation type not given)
  ABCC8 ..> CACNA1A group (CACNA1A, CACNA1B, CACNA1C, CACNA1D, CACNA1E, CACNA1G)
  CACNA1A group is linked to INS via Calcium cation
  KCNJ11 is linked to ATP and Potassium cation (relation type not given)
  KCNJ11 ..> CACNA1A group
  MAFA => INS
  SLC2A2 is linked to D-Glucose (relation type not given)
  HK2 group (HK2, HK3, HK1, HKDC1, GCK, 129518136 [HK]) is linked to D-Glucose (relation type not given)
  HK2 group ..> PKM/PKLR/129512623 [PK]
  PKM/PKLR/129512623 [PK] is linked to Pyruvate (relation type not given)

## Genes
  HK2 (129501364): hexokinase-2 [K00844; EC 2.7.1.1]
  HK3 (129509465): LOW QUALITY PROTEIN: hexokinase-3 [K00844; EC 2.7.1.1]
  HK1 (129509549): hexokinase-1 isoform X1 [K00844; EC 2.7.1.1]
  HKDC1 (129509769): hexokinase HKDC1 [K00844; EC 2.7.1.1]
  129518136: LOW QUALITY PROTEIN: hexokinase-1-like [K00844; EC 2.7.1.1]
  PKM (129506262): pyruvate kinase PKM isoform X1 [K00873; EC 2.7.1.40]
  129512623: pyruvate kinase PKM-like [K00873; EC 2.7.1.40]
  PIK3CD (129496789): phosphatidylinositol 4,5-bisphosphate 3-kinase catalytic subunit delta isoform isoform X1 [K00922; EC 2.7.1.153]
  PIK3CA (129498637): phosphatidylinositol 4,5-bisphosphate 3-kinase catalytic subunit alpha isoform [K00922; EC 2.7.1.153]
  PIK3CB (129507069): phosphatidylinositol 4,5-bisphosphate 3-kinase catalytic subunit beta isoform [K00922; EC 2.7.1.153]
  PIK3R1 (129513452): phosphatidylinositol 3-kinase regulatory subunit alpha isoform X1 [K02649]
  PIK3R3 (129520803): phosphatidylinositol 3-kinase regulatory subunit gamma isoform X1 [K02649]
  PIK3R2 (129522073): phosphatidylinositol 3-kinase regulatory subunit beta [K02649]
  TNF (129512779): tumor necrosis factor [K03156]
  CACNA1A (129522364): voltage-dependent P/Q-type calcium channel subunit alpha-1A isoform X1 [K04344]
  129502349: mitogen-activated protein kinase 1/3 [K04371; EC 2.7.11.24]
  MAPK1 (129507918): mitogen-activated protein kinase 1 [K04371; EC 2.7.11.24]
  MAPK3 (129519082): mitogen-activated protein kinase 3 [K04371; EC 2.7.11.24]
  MAPK9 (129494670): mitogen-activated protein kinase 9 isoform X1 [K04440; EC 2.7.11.24]
  MAPK10 (129501796): mitogen-activated protein kinase 10 isoform X1 [K04440; EC 2.7.11.24]
  MAPK8 (129522825): mitogen-activated protein kinase 8 isoform X1 [K04440; EC 2.7.11.24]
  INS (129503213): insulin [K04526]
  INSR (129521674): insulin receptor isoform X1 [K04527; EC 2.7.10.1]
  SOCS1 (129519759): suppressor of cytokine signaling 1 [K04694]
  SOCS2 (129516951): suppressor of cytokine signaling 2 isoform X1 [K04695]
  SOCS3 (129497119): suppressor of cytokine signaling 3 [K04696]
  SOCS4 (129495910): suppressor of cytokine signaling 4 [K04697]
  CACNA1B (129515558): voltage-dependent N-type calcium channel subunit alpha-1B [K04849]
  CACNA1C (129503382): LOW QUALITY PROTEIN: voltage-dependent L-type calcium channel subunit alpha-1C [K04850]
  CACNA1D (129521343): voltage-dependent L-type calcium channel subunit alpha-1D [K04851]
  CACNA1E (129505927): voltage-dependent R-type calcium channel subunit alpha-1E isoform X1 [K04852]
  CACNA1G (129506710): voltage-dependent T-type calcium channel subunit alpha-1G isoform X1 [K04854]
  KCNJ11 (129504721): potassium inwardly-rectifying channel subfamily J member 11 [K05004]
  ABCC8 (129505154): ATP-binding cassette subfamily C (CFTR/MRP) member 8 [K05032]
  PRKCD (129522341): protein kinase C delta type isoform X1 [K06068; EC 2.7.11.13]
  IRS2 (129516510): insulin receptor substrate 2 isoform X1 [K07187]
  SLC2A4 (129497652): solute carrier family 2, facilitated glucose transporter member 4 [K07191]
  MTOR (129513263): serine/threonine-protein kinase mTOR [K07203; EC 2.7.11.1]
  IKBKB (129515857): inhibitor of nuclear factor kappa-B kinase subunit beta isoform X1 [K07209; EC 2.7.11.10]
  ADIPOQ (129498753): adiponectin isoform X1 [K07296]
  SLC2A2 (129498925): solute carrier family 2, facilitated glucose transporter member 2 isoform X1 [K07593]
  PDX1 (129504472): insulin promoter factor 1 [K07594]
  MAFA (129502550): transcription factor MAFA [K07595]
  PKLR (129509043): pyruvate kinase PKLR isoform X1 [K12406; EC 2.7.1.40]
  GCK (129515614): hexokinase-4 isoform X1 [K12407; EC 2.7.1.2]
  IRS1 (129523419): insulin receptor substrate 1 [K16172]
  IRS4 (129518021): insulin receptor substrate 4 [K17446]
  PRKCE (129511727): protein kinase C epsilon type isoform X1 [K18050; EC 2.7.11.13]
  PRKCZ (129497722): protein kinase C zeta type isoform X1 [K18952; EC 2.7.11.13]

This pathway is Type II diabetes mellitus - Nyctereutes procyonoides (raccoon dog).
KEGG pathway npo04930
Class: Human Diseases > Endocrine and metabolic disease
